Tetrahydrofolylpolyglutamate biosynthesis in Elaphomyces granulatus

Class: Cofactor biosynthesis. Proteins placed by automatic annotation (unreviewed entries).

Member: dihydrofolate synthase (EC 6.3.2.12). Genes: Egran_05894 (A0A232LQQ7)
  7,8-dihydropteroate + L-glutamate + ATP = 7,8-dihydrofolate + ADP + phosphate + H(+) [RHEA:23584]
